L-valine biosynthesis

Organism: Panicum virgatum
Source: SwitchgrassCyc enzyme list, placed on PMN pathways by enzyme name (computationally predicted pathway/genome database)

Identifier: VALSYN-PWY
Pathway class: L-valine Biosynthesis
Part of: superpathway of branched chain amino acid biosynthesis; superpathway of isoleucine and valine biosynthesis
Linked pathways: 3-methyl-2-oxobutanoate -> phosphopantothenate biosynthesis I -> L-alanine biosynthesis I -> L-leucine biosynthesis
Evidence in the reference record: experimental

Summary (from the reference record of this pathway):
All three branched-chain amino acids, leucine, isoleucine and valine, are essential amino acids, which human and animals must obtain from their diet. The biosynthesis pathways in plants are largely inferred from microbial pathways. Valine and leucine are both derived from pyruvate. Their biosynthesis shares the same initial steps. On the other hand, isoleucine is derived from threonine. However, the isoleucine biosynthesis pathway is almost parallel to valine biosynthesis, except for its first step which involves a threonine deaminase. These two pathways share four common enzymes, each enzyme has dual substrate specificity. Many steps in the branched-chain amino acid biosynthesis pathways are commercially significant targets for herbicides. They include threonine deaminase, acetolactate synthase, and ketol-acid reductoisomerase. This pathway occurs in plastids.

Reactions in order:
1. H+ + 2 pyruvate => (S)-2-acetolactate + CO2 (EC 2.2.1.6; ACETOLACTSYN-RXN)
   enzyme: acetolactate synthase, encoded by Pavir.8KG115700, Pavir.1NG336800, Pavir.1NG249295, Pavir.1KG292200, Pavir.1KG376000, Pavir.8NG202300
2. (S)-2-acetolactate + NADPH + H+ => (2R)-2,3-dihydroxy-3-methylbutanoate + NADP+ (EC 1.1.1.86; ACETOLACTREDUCTOISOM-RXN)
   enzyme: (2R)-2,3-dihydroxy-3-methylbutanoate:NADP+ oxidoreductase (isomerizing), encoded by Pavir.3NG180479, Pavir.5NG406700, Pavir.3KG314600, Pavir.7NG042117, Pavir.5KG440921
3. (2R)-2,3-dihydroxy-3-methylbutanoate => 3-methyl-2-oxobutanoate + H2O (EC 4.2.1.9; DIHYDROXYISOVALDEHYDRAT-RXN)
   enzyme: 2,3-dihydroxy-isovalerate dehydratase, encoded by Pavir.6NG360500, Pavir.6KG410500
4. L-glutamate + 3-methyl-2-oxobutanoate <=> L-valine + 2-oxoglutarate (EC 2.6.1.42; BRANCHED-CHAINAMINOTRANSFERVAL-RXN)
   no enzyme is linked to this step in the database

Genes (13): Pavir.8KG115700, Pavir.1NG336800, Pavir.1NG249295, Pavir.1KG292200, Pavir.1KG376000, Pavir.8NG202300, Pavir.3NG180479, Pavir.5NG406700, Pavir.3KG314600, Pavir.7NG042117, Pavir.5KG440921, Pavir.6NG360500, Pavir.6KG410500
